# Pinene, camphor and geraniol degradation - Flavobacterium litorale
KEGG pathway flo00907
Organism: Flavobacterium litorale (Prokaryotes > Bacteria > Bacteroidota > Flavobacterium)
Projected from a reference pathway through KEGG orthologs, so not all of it need apply to this organism.
Class: Metabolism > Metabolism of terpenoids and polyketides

[Reactions]
3-Hydroxy-3-(4-methylpent-3-en-1-yl)glutaryl-CoA => 7-Methyl-3-oxo-6-octenoyl-CoA. 3-Hydroxy-3-(4-methylpent-3-en-1-yl)glutaryl-CoA <=> 7-Methyl-3-oxo-6-octenoyl-CoA + Acetate (R08090, EC 4.1.3.4). Catalysed by hydroxymethylglutaryl-CoA lyase: K1I41_09715.
7-Methyl-3-oxo-6-octenoyl-CoA => 5-Methylhex-4-enoyl-CoA. 7-Methyl-3-oxo-6-octenoyl-CoA + CoA <=> 5-Methylhex-4-enoyl-CoA + Acetyl-CoA (R08091, EC 2.3.1.16). Catalysed by acetyl-CoA acyltransferase: K1I41_11375.
5-Methyl-3-oxo-4-hexenoyl-CoA => 3-Methylcrotonyl-CoA. 5-Methyl-3-oxo-4-hexenoyl-CoA + CoA <=> 3-Methylcrotonyl-CoA + Acetyl-CoA (R08095, EC 2.3.1.16). Catalysed by acetyl-CoA acyltransferase: K1I41_11375.
